A KEGG organism pathway
Organism: Nitrosomonas europaea (Prokaryotes > Bacteria > Betaproteobacteria > Nitrosomonas)
Derived from the reference map by orthology, which does not show that the pathway is active here.

[Reactions]
  1D-myo-Inositol 3-phosphate => myo-Inositol. 1D-myo-Inositol 3-phosphate + H2O <=> myo-Inositol + Orthophosphate (R01187, EC 3.1.3.25). Catalysed by myo-inositol-1(or 4)-monophosphatase: suhB (NE1954), NE0781.
  Inositol 1-phosphate => myo-Inositol. Inositol 1-phosphate + H2O <=> myo-Inositol + Orthophosphate (R01185, EC 3.1.3.25). Catalysed by myo-inositol-1(or 4)-monophosphatase: suhB, NE0781.
  Glycerone phosphate => D-Glyceraldehyde 3-phosphate. D-Glyceraldehyde 3-phosphate <=> Glycerone phosphate (R01015, EC 5.3.1.1). Catalysed by triosephosphate isomerase (TIM): cbbJ (NE1779).
  myo-Inositol 4-phosphate => myo-Inositol. myo-Inositol 4-phosphate + H2O <=> myo-Inositol + Orthophosphate (R01186, EC 3.1.3.25). Catalysed by myo-inositol-1(or 4)-monophosphatase: suhB, NE0781.

Name of this pathway: Inositol phosphate metabolism - Nitrosomonas europaea
KEGG pathway neu00562
Class: Metabolism > Carbohydrate metabolism
